# Photosynthesis > photophosphorylation > photosystem II > PS-II complex > reaction center complex > cytochrome b559 heterodimer > component alpha/PsbE

Organism: Arabidopsis thaliana
Source: MapMan bin assignment (PLAZA 5.0)

Genes assigned to this bin (1):
- psbE (photosystem II protein V)

Identifier: 1.1.1.2.1.5.1
Parent bin: Photosynthesis > photophosphorylation > photosystem II > PS-II complex > reaction center complex > cytochrome b559 heterodimer
